EMBL GEMs Mycobacterium chubuense NBB4: Vitamins and Cofactor Biosynthesis
Organism: Mycobacterium chubuense NBB4
7 reactions and 5 genes.
The model file names no subsystems; reactions are grouped by the subsystem or pathway that their identifiers have in BiGG, VMH, KEGG or MetaCyc, so a group may be only a fragment of its pathway.

- Coenzyme A + H2O → 2 H+ + Pantetheine 4'-phosphate + Adenosine 3',5'-bisphosphate in the cytosol. Acyl Carrier Protein Synthase (EC 3.6.1.-), encoded by WP_014817950.1.
- 4-Amino-5-hydroxymethyl-2-methylpyrimidine + CTP → 4-Amino-2-methyl-5-phosphomethylpyrimidine + CDP + H+ in the cytosol. Hydroxymethylpyrimidine kinase (CTP), encoded by WP_014813813.1.
- 4-Amino-5-hydroxymethyl-2-methylpyrimidine + UTP → 4-Amino-2-methyl-5-phosphomethylpyrimidine + H+ + UDP in the cytosol. Hydroxymethylpyrimidine kinase (UTP), encoded by WP_014813813.1.
- 4-Amino-5-hydroxymethyl-2-methylpyrimidine + GTP → 4-Amino-2-methyl-5-phosphomethylpyrimidine + GDP + H+ in the cytosol. Hydroxymethylpyrimidine kinase (GTP), encoded by WP_014813813.1.
- 2-C-methyl-D-erythritol 2,4-cyclodiphosphate + H+ + Ferredoxin (reduced form 4:2) → 1-hydroxy-2-methyl-2-(E)-butenyl 4-diphosphate + H2O + Ferredoxin (oxidized form 4:2) in the cytosol. 2C-methyl-D-erythritol 2,4 cyclodiphosphate dehydratase, encoded by WP_014815270.1.
- Flavin adenine dinucleotide reduced + H+ + 5,10-Methylenetetrahydrofolate → 5-Methyltetrahydrofolate + Flavin adenine dinucleotide oxidized in the cytosol. 5,10-methylenetetrahydrofolate reductase (FADH2) (EC 1.7.99.5), encoded by WP_051053549.1.
- D-4'-Phosphopantothenate + CTP + L-Cysteine → N-((R)-4-Phosphopantothenoyl)-L-cysteine + CDP + H+ + Phosphate in the cytosol. Phosphopantothenate-cysteine ligase (EC 6.3.2.5), encoded by WP_014815658.1.

Genes: WP_014817950.1, WP_014813813.1, WP_014815270.1, WP_051053549.1, WP_014815658.1